A KEGG organism pathway
Organism: Anaerococcus obesiensis (Prokaryotes > Bacteria > other Bacillota > Anaerococcus)
Projected from a reference pathway through KEGG orthologs, so not all of it need apply to this organism.

[Reactions]
- Propanoyl-CoA <=> Propenoyl-CoA. Electron-transferring flavoprotein + Propanoyl-CoA <=> Reduced electron-transferring flavoprotein + Propenoyl-CoA (R04432, EC 1.3.8.1). Catalysed by butyryl-CoA dehydrogenase: I6H46_05110.
- Propanoyl phosphate <=> Propanoyl-CoA. Propanoyl-CoA + Orthophosphate <=> Propanoyl phosphate + CoA (R00921, EC 2.3.1.8). Catalysed by phosphate acetyltransferase: pta (I6H46_02815); putative phosphotransacetylase: I6H46_01815.
- Propanoate <=> Propanoyl phosphate. ATP + Propanoate <=> ADP + Propanoyl phosphate (R01353, EC 2.7.2.1). Catalysed by acetate kinase: I6H46_06900.
- 2-Hydroxybutanoic acid <=> 2-Oxobutanoate. 2-Hydroxybutanoic acid + NAD+ <=> 2-Oxobutanoate + NADH + H+ (R01000, EC 1.1.1.27). Catalysed by L-lactate dehydrogenase: I6H46_08950, I6H46_09085.

This pathway is Propanoate metabolism - Anaerococcus obesiensis.
KEGG pathway aob00640
Class: Metabolism > Carbohydrate metabolism
